Coenzyme A biosynthesis in Caenispirillum bisanense

Class: Cofactor biosynthesis. Proteins placed by automatic annotation (unreviewed entries).

Sub-pathway: CoA from (R)-pantothenate
Step 1 of 5: pantothenate kinase (EC 2.7.1.33). Genes: coaX (SAMN05421508_103185, A0A286GE15), coaA (SAMN05421508_108272, A0A286GW44)
  (R)-pantothenate + ATP = (R)-4'-phosphopantothenate + ADP + H(+) [RHEA:16373]
Step 3 of 5: phosphopantothenoylcysteine decarboxylase (EC 4.1.1.36); phosphopantothenate--cysteine ligase (CTP) (EC 6.3.2.5). Genes: coaBC (SAMN05421508_1127, A0A286GXN4)
  N-[(R)-4-phosphopantothenoyl]-L-cysteine + H(+) = (R)-4'-phosphopantetheine + CO2 [RHEA:16793]
  (R)-4'-phosphopantothenate + L-cysteine + CTP = N-[(R)-4-phosphopantothenoyl]-L-cysteine + CMP + diphosphate + H(+) [RHEA:19397]
Step 4 of 5: pantetheine-phosphate adenylyltransferase (EC 2.7.7.3). Genes: coaD (SAMN05421508_103323, A0A286GEW3)
  (R)-4'-phosphopantetheine + ATP + H(+) = 3'-dephospho-CoA + diphosphate [RHEA:19801]
Step 5 of 5: dephospho-CoA kinase (EC 2.7.1.24). Genes: coaE (SAMN05421508_108160, A0A286GTS9)
  3'-dephospho-CoA + ATP = ADP + CoA + H(+) [RHEA:18245]
